One subsystem of AGORA2 Succinivibrio dextrinosolvens H5, a genome-scale metabolic model of Succinivibrio dextrinosolvens H5, version 2.01: 11 reactions and 10 genes.

reaction | equation | compartment | EC | gene rule | PMID
adenylsuccinate lyase | N6-(1,2-Dicarboxyethyl)-AMP <=> AMP + Fumarate | cytosol | 4.3.2.2 | g.244674.CDS.2218 or g.244674.CDS.2218 | -
adenylosuccinate lyase | (S)-2-[5-Amino-1-(5-phospho-D-ribosyl)imidazole-4-carboxamido]succinate <=> 5-Amino-1-(5-Phospho-D-ribosyl)imidazole-4-carboxamide + Fumarate | cytosol | 4.3.2.2 | g.244674.CDS.2218 or g.244674.CDS.2218 | -
Phosphoribosylaminoimidazolecarboxamide Formyltransferase | 10-Formyltetrahydrofolate + 5-Amino-1-(5-Phospho-D-ribosyl)imidazole-4-carboxamide <=> 5-Formamido-1-(5-phospho-D-ribosyl)imidazole-4-carboxamide + 5,6,7,8-Tetrahydrofolate | cytosol | 2.1.2.3 | g.244674.CDS.202 and g.244674.CDS.202 | -
IMP Cyclohydrolase | H2O + IMP <=> 5-Formamido-1-(5-phospho-D-ribosyl)imidazole-4-carboxamide | cytosol | 2.1.2.3, 3.5.4.10 | g.244674.CDS.202 and g.244674.CDS.202 | -
Glutamine Phosphoribosyldiphosphate Amidotransferase | L-glutamine + H2O + 5-Phospho-alpha-D-ribose 1-diphosphate => L-glutamate + Diphosphate + 5-Phospho-beta-D-ribosylamine | cytosol | 2.4.2.14 | g.244674.CDS.1610 or g.244674.CDS.746 | -
phosphoribosylglycinamide synthetase | ATP + Glycine + 5-Phospho-beta-D-ribosylamine => ADP + N1-(5-Phospho-D-ribosyl)glycinamide + H+ + phosphate | cytosol | 6.3.4.13 | g.244674.CDS.607 | -
GAR transformylase-T | ATP + Formate + N1-(5-Phospho-D-ribosyl)glycinamide => ADP + N2-Formyl-N1-(5-phospho-D-ribosyl)glycinamide + H+ + phosphate | cytosol | 2.1.2.- | g.244674.CDS.1078 | -
Phosphoribosylformylglycinamidine Synthase | ATP + N2-Formyl-N1-(5-phospho-D-ribosyl)glycinamide + L-glutamine + H2O => ADP + 2-(Formamido)-N1-(5-phospho-D-ribosyl)acetamidine + L-glutamate + H+ + phosphate | cytosol | 6.3.5.3 | unknown gene and g.244674.CDS.424 and g.244674.CDS.424 | -
phosphoribosylaminoimidazole synthase | ATP + 2-(Formamido)-N1-(5-phospho-D-ribosyl)acetamidine => ADP + 5-amino-1-(5-phospho-D-ribosyl)imidazole + 2 H+ + phosphate | cytosol | 6.3.3.1 | g.244674.CDS.835 or g.244674.CDS.835 | -
Phosphoribosylaminoimidazole carboxylase | 5-amino-1-(5-phospho-D-ribosyl)imidazole + ATP + Bicarbonate => 5-amino-1-(5-phospho-D-ribosyl)imidazole-4-carboxylate + ADP + H+ + phosphate | cytosol | 4.1.1.21 | g.244674.CDS.1560 and unknown gene | -
phosphoribosylaminoimidazolesuccinocarboxamide synthase | 5-amino-1-(5-phospho-D-ribosyl)imidazole-4-carboxylate + L-aspartate + ATP => (S)-2-[5-Amino-1-(5-phospho-D-ribosyl)imidazole-4-carboxamido]succinate + ADP + H+ + phosphate | cytosol | 6.3.2.6 | g.244674.CDS.1142 or g.244674.CDS.835 | -

Genes: g.244674.CDS.2218, g.244674.CDS.202, g.244674.CDS.1560, g.244674.CDS.1078, g.244674.CDS.1610, g.244674.CDS.746, g.244674.CDS.607, g.244674.CDS.835, g.244674.CDS.1142, g.244674.CDS.424

Subsystem: Purine synthesis